Phosphotransferase system (PTS) - Pontibacillus sp. HMF3514
KEGG pathway pof02060
Organism: Pontibacillus sp. HMF3514 (Prokaryotes > Bacteria > Bacilli > Pontibacillus)
Projected from a reference pathway through KEGG orthologs, so not all of it need apply to this organism.
Class: Environmental Information Processing > Membrane transport

The phosphoenolpyruvate (PEP)-dependent phosphotransferase system (PTS) is a major mechanism used by bacteria for uptake of carbohydrates, particularly hexoses, hexitols, and disaccharides, where the source of energy is from PEP. The PTS consists of two general components, enzyme I (EI) and histidine phosphocarrier protein (HPr), and of membrane-bound sugar specific permeases (enzymes II). Each enzyme II (EII) complex consists of one or two hydrophobic integral membrane domains (domains C and D) and two hydrophilic domains (domains A and B). EII complexes may exist as distinct proteins or as a single multidomain protein. The PTS catalyzes the uptake of carbohydrates and their conversion into their respective phosphoesters during transport. There are four successive phosphoryl transfers in the PTS. Initial autophosphorylation of EI, using PEP as a substrate, is followed by transfer of the phosphoryl group from EI to HPr. EIIA catalyzes the self-phosphoryl transfer from HPr after which the phosphoryl group is transferred to histidine or cysteine residues of EIIB. The sugar is transported through the membrane-bound EIIC and is phosphorylated by the appropriate sugar-specific EIIB.

Interactions and regulation (reference wiring, genes placed by orthology):
* ptsP activates GS400_03335 [ptsH]/GS400_11415 [ptsH]/GS400_16410 [ptsH] by phosphorylation.
* GS400_03335 [ptsH]/GS400_11415 [ptsH]/GS400_16410 [ptsH] activates GS400_02785 [crr], GS400_06550 [nagE]/GS400_18740 [nagE], GS400_07135 [scrA], the complex of treP + GS400_02785 [crr], GS400_02175 [cmtB] group (GS400_02175 [cmtB], GS400_17345 [cmtB], GS400_02180 [mtlA], GS400_17335 [mtlA]), the complex of GS400_17500 [ulaA] + GS400_17505 [ulaB] and GS400_14985 [ptsG] by phosphorylation.
* GS400_02785 [crr] is linked to D-Glucose 6-phosphate (relation type not given).
* GS400_14985 [ptsG] is linked to D-Glucose 6-phosphate (relation type not given).
* GS400_06550 [nagE]/GS400_18740 [nagE] is linked to N-Acetyl-D-glucosamine 6-phosphate (relation type not given).
* GS400_02785 [crr] is linked to Maltose 6'-phosphate/D-Glucose 6-phosphate (relation type not given).
* GS400_07135 [scrA] is linked to Sucrose 6-phosphate (relation type not given).
* GS400_02785 [crr] is linked to Arbutin 6-phosphate/Salicin 6-phosphate/6-Phospho-beta-D-glucosyl-(1,4)-D-glucose (relation type not given).
* GS400_02785 [crr] is linked to N-Acetylmuramic acid 6-phosphate (relation type not given).
* The complex of treP + GS400_02785 [crr] is linked to alpha,alpha'-Trehalose 6-phosphate (relation type not given).
* GS400_02175 [cmtB] group is linked to D-Mannitol 1-phosphate (relation type not given).
* The complex of GS400_17500 [ulaA] + GS400_17505 [ulaB] is linked to L-Ascorbate 6-phosphate (relation type not given).
* GS400_03335 [ptsH]/GS400_11415 [ptsH]/GS400_16410 [ptsH] activates GS400_05750 [fruA]/GS400_16405 [fruA] by phosphorylation.
* D-Glucose is linked to GS400_02785 [crr] (relation type not given).
* pfkB is linked to beta-D-Fructose 1,6-bisphosphate (relation type not given).
* N-Acetyl-D-glucosamine is linked to GS400_06550 [nagE]/GS400_18740 [nagE] (relation type not given).
* Maltose/D-Glucose is linked to GS400_02785 [crr] (relation type not given).
* D-Glucose/D-Glucoside is linked to GS400_14985 [ptsG] (relation type not given).
* Sucrose is linked to GS400_07135 [scrA] (relation type not given).
* Arbutin/Salicin/Cellobiose is linked to GS400_02785 [crr] (relation type not given).
* alpha,alpha-Trehalose is linked to the complex of treP + GS400_02785 [crr] (relation type not given).
* N-Acetylmuramate is linked to GS400_02785 [crr] (relation type not given).
* Mannitol is linked to GS400_02175 [cmtB] group (relation type not given).
* Ascorbate is linked to the complex of GS400_17500 [ulaA] + GS400_17505 [ulaB] (relation type not given).

Genes:
* ptsP (GS400_16415): phosphoenolpyruvate--protein phosphotransferase [K08483; EC 2.7.3.9]
* GS400_03335: phosphocarrier protein HPr [K02784]
* GS400_11415: HPr family phosphocarrier protein [K02784]
* GS400_16410: phosphocarrier protein HPr [K02784]
* GS400_14985: PTS transporter subunit EIIC [K20118; EC 2.7.1.199]
* GS400_02785: PTS glucose transporter subunit IIA [K02777; EC 2.7.1.-]
* GS400_06550: PTS transporter subunit EIIC [K02804; EC 2.7.1.193]
* GS400_18740: PTS transporter subunit EIIC [K02804; EC 2.7.1.193]
* GS400_07135: PTS transporter subunit EIIC [K02810; EC 2.7.1.211]
* treP (GS400_16505): PTS system trehalose-specific EIIBC component [K02819; EC 2.7.1.201]
* GS400_02175: PTS transporter subunit EIIA [K02798; EC 2.7.1.197]
* GS400_17345: PTS transporter subunit EIIA [K02798; EC 2.7.1.197]
* GS400_02180: PTS mannitol transporter subunit IICBA [K02800; EC 2.7.1.197]
* GS400_17335: PTS mannitol transporter subunit IICBA [K02800; EC 2.7.1.197]
* GS400_17505: PTS lactose transporter subunit IIB [K02822; EC 2.7.1.194]
* GS400_17500: PTS ascorbate transporter subunit IIC [K03475]
* GS400_05750: PTS transporter subunit EIIA [K02770; EC 2.7.1.202]
* GS400_16405: PTS transporter subunit EIIA [K02770; EC 2.7.1.202]
* pfkB (GS400_16400): 1-phosphofructokinase [K00882; EC 2.7.1.56]
